Organism: Homo sapiens
Evidence: text mining, prediction, high-throughput screens or automatic expansion of pathway diagrams; not curated as such by hand

Text-mined or predicted regulation:
1. RUNX1 (Runt-related transcription factor 1) regulates transcription of [this gene product] [PAZAR, DoRothEA confidence D; PMID 20019798]
2. Transcription factors without a cited paper, each regulates transcription of [this gene product]: CEBPA, CTCF, EGR1, ETS1, FOXA1, GATA2, GATA3, HNF4A, STAT1, TFAP2C [PAZAR, DoRothEA confidence D]; HOXB13 [ReMap, DoRothEA confidence D]

Target: RTKN2
Identifier: Q8IZC4
Protein name: Rhotekin-2